Root structure development

Organism: Actinidia chinensis
Source: Plant Reactome R-ACH-9640032; GO: root development (GO:0048364)

Inferred computationally, by protein orthology, from the curated rice pathway; names of forms and residue numbers follow that pathway's proteins.

Part of: Vegetative structure development
Sub-pathways:
- Development of root hair
- Primary root development
- Crown root development
- Lateral root development
- Root elongation

Genes (sub-pathways included) (74): CEY00_Acc00282, CEY00_Acc00362, CEY00_Acc00364, CEY00_Acc00874, CEY00_Acc01023, CEY00_Acc01524, CEY00_Acc01953, CEY00_Acc02797, CEY00_Acc03116, CEY00_Acc03117, CEY00_Acc04212, CEY00_Acc05177, CEY00_Acc06051, CEY00_Acc06088, CEY00_Acc06985, CEY00_Acc07022, CEY00_Acc07566, CEY00_Acc08250, CEY00_Acc08315, CEY00_Acc08405, CEY00_Acc08778, CEY00_Acc08955, CEY00_Acc09115, CEY00_Acc11393, CEY00_Acc11463, CEY00_Acc12236, CEY00_Acc12367, CEY00_Acc12686, CEY00_Acc12786, CEY00_Acc12872, CEY00_Acc12985, CEY00_Acc13467, CEY00_Acc14911, CEY00_Acc15149, CEY00_Acc15221, CEY00_Acc15368, CEY00_Acc15563, CEY00_Acc15741, CEY00_Acc16563, CEY00_Acc16612, CEY00_Acc16944, CEY00_Acc17606, CEY00_Acc17739, CEY00_Acc19348, CEY00_Acc19609, CEY00_Acc19956, CEY00_Acc20441, CEY00_Acc20673, CEY00_Acc20993, CEY00_Acc21601, CEY00_Acc22279, CEY00_Acc22367, CEY00_Acc22763, CEY00_Acc22858, CEY00_Acc23156, CEY00_Acc23353, CEY00_Acc24121, CEY00_Acc24738, CEY00_Acc25125, CEY00_Acc25533, CEY00_Acc25589, CEY00_Acc25738, CEY00_Acc25911, CEY00_Acc26310, CEY00_Acc26940, CEY00_Acc27033, CEY00_Acc28770, CEY00_Acc30209, CEY00_Acc31028, CEY00_Acc31057, CEY00_Acc31859, CEY00_Acc31907, CEY00_Acc33112, CEY00_Acc33260